# DNA damage response > nonhomologous end-joining (NHEJ) repair > DNA end recognition > KU-helicase-associated DNA exonuclease *(WEX)

Organism: Solanum tuberosum
Source: MapMan bin assignment (Mercator4 v7, UniTato)

Genes assigned to this bin (1):
- Soltu.DM.09G029600

Identifier: 13.5.1.1
Parent bin: DNA damage response > nonhomologous end-joining (NHEJ) repair > DNA end recognition
